Pathway: Inositol phosphate metabolism - Natronoglycomyces albus
KEGG pathway nav00562
Organism: Natronoglycomyces albus (Prokaryotes > Bacteria > Actinomycetota > Natronoglycomyces)
The steps and any description are KEGG's general ones. This genome's genes are matched to them by orthology.
Class: Metabolism > Carbohydrate metabolism

Reactions
* 3-Oxopropanoate => Acetyl-CoA. 3-Oxopropanoate + CoA + NAD+ <=> Acetyl-CoA + CO2 + NADH + H+ (R00705, EC 1.2.1.18, 1.2.1.27). Catalysed by malonate-semialdehyde dehydrogenase (acetylating) / methylmalonate-semialdehyde dehydrogenase: JQS30_01450.
* 3-Oxopropanoate => Acetyl-CoA. 3-Oxopropanoate + CoA + NADP+ <=> Acetyl-CoA + CO2 + NADPH + H+ (R00706, EC 1.2.1.18). Catalysed by malonate-semialdehyde dehydrogenase (acetylating) / methylmalonate-semialdehyde dehydrogenase: JQS30_01450.
* Glycerone phosphate => D-Glyceraldehyde 3-phosphate. D-Glyceraldehyde 3-phosphate <=> Glycerone phosphate (R01015, EC 5.3.1.1). Catalysed by triosephosphate isomerase (TIM): JQS30_08520.
* 1D-myo-Inositol 3-phosphate => 1-Phosphatidyl-1D-myo-inositol 3-phosphate. 1D-myo-Inositol 3-phosphate + CDP-diacylglycerol <=> 1-Phosphatidyl-1D-myo-inositol 3-phosphate + CMP (R13328, EC 2.7.8.-). Catalysed by phosphatidylinositol phosphate synthase: JQS30_09350.
* D-Glucose 6-phosphate <=> 1D-myo-Inositol 3-phosphate (R07324, EC 5.5.1.4). Catalysed by myo-inositol-1-phosphate synthase: JQS30_16665.
